Gut microbiome atlas model msp_0293: Glycerophospholipid metabolism
Organism: unclassified Bacteroides (metagenomic species pangenome msp_0293)
13 reactions.
The model file names no subsystems; reactions are grouped by the subsystem or pathway that their identifiers have in BiGG, VMH, KEGG or MetaCyc, so a group may be only a fragment of its pathway.

reaction | equation | compartment | EC | gene rule | PMID
rxn00611: sn-Glycerol-3-phosphate:NAD+ 2-oxidoreductase | NADH + H+ + Glycerone-phosphate -> NAD + Glycerol-3-phosphate | cytosol | 1.1.1.8, 1.1.1.94, 1.1.1.261 | - | -
rxn06045: CDPdiacylglycerol:sn-glycerol-3-phosphate 3-phosphatidyltransferase | Glycerol-3-phosphate + CDP-diacylglycerol -> CMP + Phosphatidylglycerophosphate | cytosol | 2.7.8.5 | - | -
rxn06080: Phosphatidylglycerophosphate phosphohydrolase | H2O + Phosphatidylglycerophosphate -> Phosphate + H+ + Phosphatidylglycerol | cytosol | 3.1.3.27 | - | -
rxn06081 | CDP-diacylglycerol + Phosphatidylglycerol -> CMP + Cardiolipin | cytosol | 2.7.8.- | - | -
rxn07267: cardiolipin synthase | 2 Phosphatidylglycerol <-> Glycerol + Cardiolipin | cytosol | 2.7.8.- | - | -
rxn00612: sn-Glycerol-3-phosphate:NADP+ 2-oxidoreductase | NADPH + H+ + Glycerone-phosphate -> NADP + Glycerol-3-phosphate | cytosol | 1.1.1.261, 1.1.1.94 | - | -
rxn00758: sn-Glycero-3-phosphocholine glycerophosphohydrolase | H2O + Glycerophosphocholine -> Glycerol-3-phosphate + Choline | cytosol | 3.1.4.2, 3.1.4.46 | - | -
rxn01073: sn-Glycero-3-phosphoethanolamine glycerophosphohydrolase | H2O + Glycerophosphoethanolamine -> Glycerol-3-phosphate + Aminoethanol | cytosol | 3.1.4.2, 3.1.4.46 | - | -
rxn06043: CTP:phosphatidate cytidyltransferase | CTP + 1,2-diacyl-sn-glycerol 3-phosphate <-> PPi + CDP-diacylglycerol | cytosol | 2.7.7.41 | - | -
rxn06090: Phsophatidyl-L-serine carboxy-lyase | H+ + ps_BS -> CO2 + Phosphatidylethanolamine | cytosol | 4.1.1.65 | - | -
rxn06091: S-Adenosyl-L-methionine:phosphatidylethanolamine N-methyltransferase | S-Adenosyl-L-methionine + Phosphatidylethanolamine -> S-Adenosyl-homocysteine + H+ + Phosphatidyl-N-methylethanolamine | cytosol | 2.1.1.17 | - | -
rxn05970: S-Adenosyl-L-methionine:phosphatidyl-N-methylethanolamine | S-Adenosyl-homocysteine + H+ + Lecithin -> S-Adenosyl-L-methionine + Phosphatidyl-N-dimethylethanolamine | cytosol | 2.1.1.71 | - | -
rxn06376: S-Adenosyl-L-methionine:phosphatidyl-N-methylethanolamine | S-Adenosyl-L-methionine + Phosphatidyl-N-methylethanolamine <-> S-Adenosyl-homocysteine + Phosphatidyl-N-dimethylethanolamine | cytosol | 2.1.1.71 | - | -